Organism: Eragrostis tef
Source: PlantRegMap
Method: promoter scan with the factor's binding motif, no further support

Genes with the motif in their promoter (330):
maker-scaffold1225-snap-gene-0.30, augustus_masked-scaffold9560-abinit-gene-0.7, maker-scaffold2617-augustus-gene-0.42, maker-scaffold2318-augustus-gene-1.41, maker-scaffold5995-augustus-gene-1.35, maker-scaffold2840-augustus-gene-0.27, snap_masked-scaffold588-abinit-gene-0.12, augustus_masked-scaffold6969-abinit-gene-0.15, maker-scaffold58-snap-gene-0.45, maker-scaffold2694-snap-gene-1.33, maker-scaffold371-augustus-gene-1.40, maker-scaffold5167-augustus-gene-0.25, maker-scaffold390-augustus-gene-1.31, maker-scaffold332-augustus-gene-0.17, maker-scaffold1617-snap-gene-0.45, maker-scaffold16809-augustus-gene-0.17, snap_masked-scaffold1425-abinit-gene-0.19, maker-scaffold7921-augustus-gene-1.45, augustus_masked-scaffold2307-abinit-gene-1.7, maker-scaffold1170-augustus-gene-1.34, maker-scaffold1044-augustus-gene-1.40, maker-scaffold5973-augustus-gene-0.28, maker-scaffold1056-augustus-gene-1.36, maker-scaffold2197-snap-gene-0.24, maker-scaffold1497-augustus-gene-1.19,
maker-scaffold744-snap-gene-0.25, maker-scaffold13114-augustus-gene-0.9, maker-scaffold2779-snap-gene-1.64, maker-scaffold914-augustus-gene-1.40, maker-scaffold1468-snap-gene-0.45, maker-scaffold4852-augustus-gene-0.17, maker-scaffold1952-snap-gene-0.46, maker-scaffold8131-augustus-gene-0.7, maker-scaffold1765-snap-gene-0.14, maker-scaffold7249-snap-gene-0.31, snap_masked-scaffold5675-abinit-gene-0.11, maker-scaffold1063-snap-gene-0.47, maker-scaffold472-augustus-gene-0.12, maker-scaffold661-snap-gene-1.53, maker-scaffold2626-snap-gene-0.55, maker-scaffold8438-augustus-gene-1.31, snap_masked-scaffold2991-abinit-gene-0.23, snap_masked-scaffold3203-abinit-gene-2.19, maker-scaffold605-augustus-gene-0.27, maker-scaffold6229-augustus-gene-1.28, maker-scaffold5455-snap-gene-0.27, maker-scaffold5067-augustus-gene-0.27, snap_masked-scaffold4179-abinit-gene-0.18, maker-scaffold1750-augustus-gene-1.35, maker-scaffold3190-augustus-gene-0.29,
snap_masked-scaffold1030-abinit-gene-0.18, maker-scaffold2732-augustus-gene-0.28, maker-scaffold4443-snap-gene-0.43, maker-scaffold482-snap-gene-0.43, maker-scaffold6551-augustus-gene-0.35, augustus_masked-scaffold11999-abinit-gene-0.2, maker-scaffold2073-snap-gene-0.43, maker-scaffold5479-snap-gene-0.9, maker-scaffold4802-augustus-gene-1.21, maker-scaffold1518-augustus-gene-0.32, maker-scaffold5733-augustus-gene-0.23, maker-scaffold3-snap-gene-0.39, maker-scaffold2557-snap-gene-0.28, maker-scaffold2301-augustus-gene-1.48, maker-scaffold4359-snap-gene-0.28, maker-scaffold3042-augustus-gene-0.41, augustus_masked-scaffold5389-abinit-gene-0.5, maker-scaffold3330-augustus-gene-0.27, maker-scaffold5734-snap-gene-0.40, maker-scaffold738-snap-gene-2.54, maker-scaffold2025-augustus-gene-3.37, maker-scaffold2838-snap-gene-1.20, maker-scaffold426-augustus-gene-1.34, maker-scaffold2326-snap-gene-1.62, maker-scaffold759-augustus-gene-1.36,
maker-scaffold166-snap-gene-0.35, maker-scaffold960-augustus-gene-1.30, augustus_masked-scaffold3979-abinit-gene-0.6, snap_masked-scaffold3597-abinit-gene-0.26, maker-scaffold6027-augustus-gene-0.16, maker-scaffold5626-augustus-gene-0.11, maker-scaffold69-augustus-gene-1.19, augustus_masked-scaffold5329-abinit-gene-0.10, augustus_masked-scaffold1280-abinit-gene-0.12, maker-scaffold4547-augustus-gene-2.39, augustus_masked-scaffold2718-abinit-gene-0.8, maker-scaffold3570-snap-gene-1.31, maker-scaffold4018-snap-gene-0.16, maker-scaffold2910-augustus-gene-2.33, snap_masked-scaffold8307-abinit-gene-0.13, maker-scaffold72-augustus-gene-0.20, maker-scaffold16494-snap-gene-0.17, maker-scaffold106-snap-gene-1.35, maker-scaffold1639-snap-gene-1.19, snap_masked-scaffold4542-abinit-gene-0.5, maker-scaffold1145-augustus-gene-1.29, augustus_masked-scaffold3835-abinit-gene-0.1, maker-scaffold3730-augustus-gene-0.43, maker-scaffold6631-augustus-gene-0.32, augustus_masked-scaffold4172-abinit-gene-0.2,
maker-scaffold2490-snap-gene-0.37, maker-scaffold3688-augustus-gene-0.30, maker-scaffold3173-snap-gene-0.40, maker-scaffold5041-snap-gene-1.55, maker-scaffold214-snap-gene-0.40, maker-scaffold97-snap-gene-2.25, maker-scaffold4972-snap-gene-0.13, maker-scaffold9334-augustus-gene-0.26, maker-scaffold10208-augustus-gene-0.39, maker-scaffold781-snap-gene-3.47, maker-scaffold8554-augustus-gene-1.17, maker-scaffold1719-augustus-gene-1.34, maker-scaffold2791-augustus-gene-0.29, augustus_masked-scaffold10665-abinit-gene-0.1, maker-scaffold2964-augustus-gene-1.41, maker-scaffold3435-augustus-gene-0.39, maker-scaffold4696-snap-gene-2.43, maker-scaffold3871-augustus-gene-0.4, maker-scaffold2660-augustus-gene-2.11, maker-scaffold10719-augustus-gene-0.10, maker-scaffold1293-augustus-gene-0.38, augustus_masked-scaffold5749-abinit-gene-0.11, snap_masked-scaffold6048-abinit-gene-0.12, maker-scaffold8123-augustus-gene-0.39, maker-scaffold4993-snap-gene-0.20,
maker-scaffold13588-augustus-gene-0.19, maker-scaffold1506-augustus-gene-1.8, snap_masked-scaffold605-abinit-gene-0.18, snap_masked-scaffold2891-abinit-gene-1.17, maker-scaffold1518-snap-gene-0.41, maker-scaffold615-augustus-gene-0.13, maker-scaffold3387-snap-gene-0.50, maker-scaffold798-augustus-gene-0.26, maker-scaffold3167-snap-gene-1.64, maker-scaffold781-snap-gene-3.43, maker-scaffold2845-snap-gene-0.46, maker-scaffold456-augustus-gene-0.34, maker-scaffold1617-snap-gene-0.43, maker-scaffold12370-augustus-gene-0.21, snap_masked-scaffold5176-abinit-gene-0.9, maker-scaffold4725-augustus-gene-0.23, maker-scaffold5617-snap-gene-0.51, snap_masked-scaffold8184-abinit-gene-0.7, maker-scaffold4380-snap-gene-1.47, maker-scaffold4168-augustus-gene-0.34, maker-scaffold16582-snap-gene-0.17, maker-scaffold592-snap-gene-1.44, augustus_masked-scaffold7979-abinit-gene-0.5, maker-scaffold5176-snap-gene-0.18, maker-scaffold3390-snap-gene-0.3,
maker-scaffold2071-augustus-gene-1.42, augustus_masked-scaffold1070-abinit-gene-0.10, maker-scaffold6123-snap-gene-0.24, maker-scaffold1197-snap-gene-1.47, maker-scaffold14935-snap-gene-0.18, snap_masked-scaffold11508-abinit-gene-0.1, maker-scaffold2906-snap-gene-1.39, maker-scaffold461-augustus-gene-0.39, maker-scaffold5505-augustus-gene-1.31, augustus_masked-scaffold4186-abinit-gene-0.3, maker-scaffold3813-augustus-gene-0.31, augustus_masked-scaffold1494-abinit-gene-0.5, maker-scaffold2236-augustus-gene-1.50, maker-scaffold2307-augustus-gene-1.40, augustus_masked-scaffold8420-abinit-gene-0.3, maker-scaffold5369-snap-gene-0.42, maker-scaffold561-augustus-gene-0.19, snap_masked-scaffold1936-abinit-gene-0.11, maker-scaffold8705-snap-gene-0.29, maker-scaffold4271-snap-gene-0.29, maker-scaffold2256-snap-gene-0.35, maker-scaffold2890-snap-gene-0.32, maker-scaffold10809-snap-gene-0.14, maker-scaffold1138-snap-gene-1.40, maker-scaffold1206-snap-gene-0.24,
augustus_masked-scaffold2779-abinit-gene-0.8, maker-scaffold6369-snap-gene-0.27, maker-scaffold632-augustus-gene-0.41, maker-scaffold8520-snap-gene-0.30, maker-scaffold5153-augustus-gene-0.49, augustus_masked-scaffold3739-abinit-gene-1.0, augustus_masked-scaffold10424-abinit-gene-0.2, maker-scaffold1511-augustus-gene-0.35, maker-scaffold4414-snap-gene-0.45, maker-scaffold8236-augustus-gene-1.10, augustus_masked-scaffold2863-abinit-gene-0.1, maker-scaffold8503-augustus-gene-0.18, snap_masked-scaffold165-abinit-gene-0.31, maker-scaffold630-augustus-gene-3.36, maker-scaffold2749-augustus-gene-1.13, maker-scaffold3564-augustus-gene-0.29, maker-scaffold2106-snap-gene-0.32, maker-scaffold5538-augustus-gene-0.27, maker-scaffold907-augustus-gene-1.35, maker-scaffold8756-augustus-gene-0.14, augustus_masked-scaffold11984-abinit-gene-0.0, maker-scaffold5600-snap-gene-1.48, maker-scaffold4070-snap-gene-0.29, augustus_masked-scaffold8086-abinit-gene-0.0, maker-scaffold7631-augustus-gene-1.31,
maker-scaffold2910-snap-gene-0.35, maker-scaffold4163-augustus-gene-1.31, maker-scaffold6027-augustus-gene-0.17, maker-scaffold2428-augustus-gene-0.39, augustus_masked-scaffold4856-abinit-gene-0.1, maker-scaffold520-snap-gene-1.56, maker-C8488569-snap-gene-0.3, snap_masked-scaffold3359-abinit-gene-0.6, maker-scaffold3487-snap-gene-0.45, maker-scaffold10133-augustus-gene-0.39, maker-scaffold1327-augustus-gene-1.39, augustus_masked-scaffold13708-abinit-gene-0.0, augustus_masked-scaffold1523-abinit-gene-1.1, snap_masked-scaffold1951-abinit-gene-1.9, maker-scaffold2742-augustus-gene-0.25, maker-scaffold1614-snap-gene-2.23, augustus_masked-C8439429-abinit-gene-0.0, snap_masked-scaffold9393-abinit-gene-0.8, maker-scaffold6332-snap-gene-0.15, maker-scaffold10236-augustus-gene-0.40, augustus_masked-scaffold4493-abinit-gene-0.8, maker-scaffold1118-snap-gene-2.38, maker-scaffold1127-snap-gene-0.39, snap_masked-scaffold744-abinit-gene-0.9, maker-scaffold5712-snap-gene-1.44,
maker-scaffold4353-augustus-gene-0.30, maker-scaffold504-snap-gene-0.25, maker-scaffold1292-snap-gene-2.21, maker-scaffold1669-snap-gene-1.26, maker-scaffold5602-augustus-gene-0.7, maker-scaffold4349-snap-gene-1.41, maker-scaffold1489-augustus-gene-0.32, maker-scaffold16196-snap-gene-0.5, maker-scaffold2828-snap-gene-1.19, maker-scaffold5505-augustus-gene-1.35, maker-scaffold756-augustus-gene-0.38, maker-scaffold7689-augustus-gene-0.51, maker-scaffold9087-snap-gene-0.63, augustus_masked-scaffold2530-abinit-gene-0.2, maker-scaffold2154-snap-gene-1.26, maker-scaffold8404-snap-gene-0.46, maker-scaffold815-augustus-gene-1.42, maker-scaffold2910-snap-gene-3.41, augustus_masked-scaffold4886-abinit-gene-0.0, maker-scaffold3360-snap-gene-0.26, maker-scaffold4186-snap-gene-0.42, maker-scaffold8670-augustus-gene-0.12, maker-scaffold4107-snap-gene-1.27, maker-scaffold2975-snap-gene-3.40, maker-scaffold354-augustus-gene-0.30,
maker-scaffold176-snap-gene-0.38, maker-scaffold1455-snap-gene-0.28, snap_masked-scaffold652-abinit-gene-0.14, maker-scaffold7875-augustus-gene-0.25, maker-scaffold1700-augustus-gene-0.27, maker-scaffold3643-augustus-gene-1.8, maker-scaffold1902-augustus-gene-1.51, maker-scaffold6557-augustus-gene-0.33, maker-scaffold5667-snap-gene-0.37, snap_masked-scaffold1316-abinit-gene-0.27, maker-scaffold3497-snap-gene-0.37, maker-scaffold786-augustus-gene-2.19, maker-scaffold389-augustus-gene-3.12, maker-scaffold1282-augustus-gene-1.38, augustus_masked-scaffold4168-abinit-gene-0.7, maker-scaffold3775-augustus-gene-0.24, maker-scaffold3111-augustus-gene-0.10, maker-scaffold128-augustus-gene-1.11, maker-scaffold9-augustus-gene-0.30, maker-scaffold3207-augustus-gene-0.23, maker-scaffold11187-augustus-gene-0.15, maker-scaffold324-snap-gene-0.36, maker-scaffold8230-augustus-gene-0.12, snap_masked-scaffold2585-abinit-gene-0.17, maker-scaffold9291-augustus-gene-0.8,
maker-scaffold3057-snap-gene-1.21, maker-scaffold13703-augustus-gene-0.8, maker-scaffold355-augustus-gene-1.15, maker-scaffold1137-snap-gene-0.36, snap_masked-scaffold2463-abinit-gene-0.15, snap_masked-scaffold5286-abinit-gene-0.27, maker-scaffold9716-snap-gene-0.19, maker-scaffold10365-snap-gene-0.43, maker-scaffold1490-snap-gene-1.52, maker-scaffold1405-augustus-gene-0.26, snap_masked-scaffold633-abinit-gene-0.18, maker-scaffold1057-augustus-gene-2.37, maker-scaffold1725-augustus-gene-0.20, maker-scaffold1827-augustus-gene-0.25, maker-scaffold4318-augustus-gene-0.25, maker-scaffold4568-snap-gene-0.7, maker-scaffold2923-snap-gene-0.32, maker-scaffold2641-augustus-gene-0.22, maker-scaffold6040-snap-gene-1.37, maker-scaffold12700-augustus-gene-0.16, snap_masked-scaffold722-abinit-gene-2.26, maker-scaffold105-snap-gene-5.86, maker-scaffold17393-snap-gene-0.6, maker-scaffold3737-snap-gene-0.33, maker-scaffold3285-augustus-gene-1.28,
maker-scaffold3992-snap-gene-0.45, maker-scaffold6229-augustus-gene-1.32, maker-scaffold1429-augustus-gene-0.29, maker-scaffold2957-augustus-gene-1.17, maker-scaffold7431-snap-gene-0.40, maker-scaffold461-snap-gene-3.32, snap_masked-scaffold4849-abinit-gene-1.13, maker-scaffold4945-snap-gene-0.58, maker-scaffold18310-snap-gene-0.18, maker-scaffold604-snap-gene-1.33, maker-scaffold3368-snap-gene-1.42, maker-scaffold342-snap-gene-1.3, maker-scaffold2074-snap-gene-0.36, augustus_masked-scaffold11367-abinit-gene-0.13, augustus_masked-scaffold8580-abinit-gene-0.2, maker-scaffold7591-augustus-gene-0.38, snap_masked-scaffold7878-abinit-gene-0.21, maker-scaffold2035-snap-gene-0.23, maker-scaffold10424-snap-gene-0.22, maker-scaffold20647-augustus-gene-0.4, maker-scaffold2261-augustus-gene-0.40, maker-scaffold3090-snap-gene-0.32, maker-scaffold401-augustus-gene-0.29, maker-scaffold3108-augustus-gene-0.34, maker-scaffold4849-snap-gene-1.27,
maker-scaffold11014-snap-gene-0.17, maker-scaffold1641-snap-gene-0.41, maker-scaffold3272-augustus-gene-1.31, maker-scaffold1697-augustus-gene-0.30, maker-scaffold7855-augustus-gene-0.10

Regulon: augustus_masked-scaffold474-abinit-gene-1.4 targets
